phospholipid remodeling (phosphatidate, yeast)

Organism: Zea mays NC358
Source: MaizeGDB_E2P2_NC358 E2P2 pathway table (computationally predicted pathway/genome database)

Reactions in order:
1. 1-oleoyl-sn-glycerol 3-phosphate + oleoyl-CoA => bisoleoyl phosphatidate + coenzyme A (EC 2.3.1.51; RXN-15043)
   enzyme: 1-acylglycerol-3-phosphate O-acyltransferase, encoded by Zm00037ab102970, Zm00037ab115210, Zm00037ab152220, Zm00037ab166960, Zm00037ab223090, Zm00037ab296400
   follows step 2
2. bisoleoyl phosphatidate + H2O => 1-oleoyl-sn-glycerol 3-phosphate + oleate + H+ (EC 3.1.1.4; RXN-15068)
   enzyme: phospholipase A2, encoded by Zm00037ab011150, Zm00037ab011570, Zm00037ab019200, Zm00037ab025450, Zm00037ab031910, Zm00037ab037500, Zm00037ab038330, Zm00037ab038340, Zm00037ab038350, Zm00037ab051060, Zm00037ab051070, Zm00037ab054920, Zm00037ab059880, Zm00037ab096430, Zm00037ab096470, Zm00037ab100900, Zm00037ab110560, Zm00037ab115050, Zm00037ab115100, Zm00037ab120300, Zm00037ab136470, Zm00037ab147060, Zm00037ab167790, Zm00037ab187650, Zm00037ab192250, Zm00037ab199580, Zm00037ab218830, Zm00037ab220940, Zm00037ab226910, Zm00037ab262880, Zm00037ab293720, Zm00037ab304210, Zm00037ab318200

Genes (39): Zm00037ab102970, Zm00037ab115210, Zm00037ab152220, Zm00037ab166960, Zm00037ab223090, Zm00037ab296400, Zm00037ab011150, Zm00037ab011570, Zm00037ab019200, Zm00037ab025450, Zm00037ab031910, Zm00037ab037500, Zm00037ab038330, Zm00037ab038340, Zm00037ab038350, Zm00037ab051060, Zm00037ab051070, Zm00037ab054920, Zm00037ab059880, Zm00037ab096430, Zm00037ab096470, Zm00037ab100900, Zm00037ab110560, Zm00037ab115050, Zm00037ab115100, Zm00037ab120300, Zm00037ab136470, Zm00037ab147060, Zm00037ab167790, Zm00037ab187650, Zm00037ab192250, Zm00037ab199580, Zm00037ab218830, Zm00037ab220940, Zm00037ab226910, Zm00037ab262880, Zm00037ab293720, Zm00037ab304210, Zm00037ab318200

Identifier: PWY-7417
Pathway class: Phospholipid Biosynthesis
Linked pathways: bisoleoyl phosphatidate -> superpathway phosphatidate biosynthesis (yeast) -> diacylglycerol and triacylglycerol biosynthesis
Evidence in the reference record: experimental
References: PMID 22345606, 14321173, 31173, 14413818, 17726007, 16339082, 20332534, 22090344, 19608739, 7871882, 16135509, 16267052, 20016004, 8408076, 1767529

Summary (from the reference record of this pathway):
The homeostasis of glycerophospholipids constitutes an indispensable element for buildup, maintenance and component dynamics of cell membranes in all organisms. The many different phospholipid molecular species found in yeast basically vary in their composition of fatty acids esterified to the sn-1 and sn-2 position of a phosphorylated glycerol and a head group which can either be a choline, ethanolamine, L-serine, myo-inositol or the one phospholipid without a head group, i.e. phosphatidate (for example 1-18:1-2-18:1-phosphatidylethanolamine) [PMID 14321173, 22345606]. After the de novo synthesis of phospholipids in the Kennedy pathway (see diacylglycerol and triacylglycerol biosynthesis, phosphatidylcholine biosynthesis I) glycerophospholipids can be degraded (see triacylglycerol degradation, phospholipids degradation) and remodeled (this pathway; see also phospholipid remodeling (phosphatidylethanolamine) and phospholipid remodeling (phosphatidate, yeast)). The latter has been proposed by William E.M. Lands [PMID 14413818] who describes in the eponymous 'Lands cycle' a de-acylation-re-acylation process of phospholipids typically characterized by saturated acyl chains at the sn-1 and unsaturated acyl chains at the sn-2 position [PMID 7871882].

This remodeling process starts with the de-acylation at the sn-2 position of phospholipids catalyzed by phospholipases (e.g. phospholipase A2) generating the corresponding lyso-phospholipids. The resulting lyso-phospholipids represent the substrates for acyl-CoA dependent lyso-phospholipid acyltransferases or phospholipid transacylases which can re-acylate the sn-2 position. Generally, the Lands cycle constitutes an exchange of fatty acids at the sn-2 position which is an substantial factor in the maintenance of the homeostasis of phospholipids [PMID 17010666]. This de- and re-acylation process translates into many physiological functions, for example increasing membrane fluidity through a higher percentage of unsaturated acyl chains, re-esterification of exogenous lyso-phospholipids [PMID 17726007], buffering excess toxic fatty acids [PMID 22090344, 19608739] and maintenance of the intrinsic membrane curvature necessary to preserve membrane integrity [PMID 16339082, 31173].

Phosphatidate (PA) is a central metabolite for the biosynthesis of major phospholipids such as phosphatidylcholine (PC), phosphatidylethanolamine (PE), phosphatidylserine (PS) and phosphatidylinositol (PI) because they are synthesized through the metabolization of PA via the CDP-diacylglycerol pathway (see CDP-diacylglycerol biosynthesis I) [PMID 20332534]. It is not unexpected therefore that many of the lyso-phospholipid acyltransferases accept lyso-phosphatidate, e.g. 1-oleoyl-sn-glycerol 3-phosphate as substrate and re-esterify it to the corresponding phosphatidate molecular species, e.g. bisoleoyl phosphatidate with varying efficiency. Besides the triacylglycerol lipases TGL4p [PMID 16135509, 16267052, 20332534] and TGL5p [PMID 16135509, 20016004] which also demonstrated oleoyl-CoA:lysophosphatidate acyltransferase (LPAT) activity the major LPATs in Saccharomyces cerevisiae are SLC1p [PMID 8408076, 1767529] and LOA1p [PMID 22090344] which have both a dual location at the endoplasmatic reticulum and lipid droplets in the yeast cell. The reverse reaction, i.e. deacylation of phosphatidate by a phospholipase A2 activity as shown for TGL4p is possible but remains to be shown.
